RNA processing > organelle machinery > RNA modification > C-to-U RNA editing > PPR-type RNA editing factor activities > RNA editing factor (MEF1)
Oryza sativa Japonica Group, MapMan bin assignment (MapMan store resource 541)

Identifier: 16.6.2.2.4.3
Parent bin: RNA processing > organelle machinery > RNA modification > C-to-U RNA editing > PPR-type RNA editing factor activities

Genes assigned to this bin (1):
- LOC4325366 (phospholipase A1-II 1)
